A KEGG organism pathway
Organism: Archangium gephyra (Prokaryotes > Bacteria > Myxococcota > Archangium)
Projected from a reference pathway through KEGG orthologs, so not all of it need apply to this organism.

[Genes]
AA314_08368: DNA polymerase III alpha subunit [K02337; EC 2.7.7.7]
AA314_03216: DNA polymerase III subunits gamma and tau [K02343; EC 2.7.7.7]
AA314_06851: DNA polymerase III delta prime subunit [K02341; EC 2.7.7.7]
AA314_06850: DNA polymerase III delta subunit [K02340; EC 2.7.7.7]
AA314_00910: DNA polymerase III beta subunit [K02338; EC 2.7.7.7]
AA314_03767: Replicative DNA helicase [K02314; EC 5.6.2.3]
AA314_03572: DNA primase [K02316; EC 2.7.7.101]
AA314_02256: Single-stranded DNA-binding protein [K03111]
AA314_04683: Ribonuclease HI [K03469; EC 3.1.26.4]
AA314_08196: ribonuclease H [K03469; EC 3.1.26.4]
AA314_07217: Ribonuclease HII [K03470; EC 3.1.26.4]
AA314_06530: DNA polymerase I [K02335; EC 2.7.7.7]
AA314_01210: DNA ligase [K01972; EC 6.5.1.2]
AA314_08041: DNA ligase [K01972; EC 6.5.1.2]
AA314_01685: DNA polymerase II [K02319; EC 2.7.7.7]

Name of this pathway: DNA replication - Archangium gephyra
KEGG pathway age03030
Class: Genetic Information Processing > Replication and repair
